Pathway: Pyrimidine metabolism - Novosphingobium decolorationis
KEGG pathway ndr00240
Organism: Novosphingobium decolorationis (Prokaryotes > Bacteria > Alphaproteobacteria > Novosphingobium)
Genes are placed on KEGG's reference pathway by orthology. The organism may not use every step.
Only part of this genome's gene assignments is listed here.
Class: Metabolism > Nucleotide metabolism

## Pyrimidine deoxyribonucleotide biosynthesis, UDP => dTTP (module M00938, complete in this genome)
1) UDP => dUDP. dUDP + Thioredoxin disulfide + H2O <=> Thioredoxin + UDP (R02018, EC 1.17.4.1). Catalysed by ribonucleoside-diphosphate reductase alpha chain: HT578_16625; ribonucleoside-diphosphate reductase beta chain: HT578_16650.
2) dUDP <=> dUTP. ATP + dUDP <=> ADP + dUTP (R02331, EC 2.7.4.6). Catalysed by nucleoside-diphosphate kinase: ndk (HT578_20080).
3) dUTP => dUMP. dUTP + H2O <=> dUMP + Diphosphate (R02100, EC 3.6.1.23). Catalysed by dUTP diphosphatase: dut (HT578_18525).
4) dUMP => dTMP. dUMP + 5,10-Methylenetetrahydrofolate <=> Dihydrofolate + dTMP (R02101, EC 2.1.1.45). Catalysed by thymidylate synthase: thyA (HT578_03970).
5) dTMP => dTDP. ATP + dTMP <=> ADP + dTDP (R02094, EC 2.7.4.9). Catalysed by dTMP kinase: tmk (HT578_01930).
6) dTDP <=> dTTP. ATP + dTDP <=> ADP + dTTP (R02093, EC 2.7.4.6). Catalysed by nucleoside-diphosphate kinase: ndk.

## Pyrimidine ribonucleotide biosynthesis, UMP => UDP/UTP,CDP/CTP (module M00052, complete in this genome)
1) UMP <=> UDP. ATP + UMP <=> ADP + UDP (R00158, EC 2.7.4.22). Catalysed by uridylate kinase: HT578_00005.
2) UDP <=> UTP. ATP + UDP <=> ADP + UTP (R00156, EC 2.7.4.6). Catalysed by nucleoside-diphosphate kinase: ndk.
3) UTP => CTP. ATP + UTP + Ammonia <=> ADP + Orthophosphate + CTP (R00571, EC 6.3.4.2). Catalysed by CTP synthase: HT578_02785. Alternatively: ATP + UTP + L-Glutamine + H2O <=> ADP + Orthophosphate + CTP + L-Glutamate (R00573, EC 6.3.4.2). Catalysed by CTP synthase: HT578_02785.
4) CTP <=> CDP. ATP + CDP <=> ADP + CTP (R00570, EC 2.7.4.6). Catalysed by nucleoside-diphosphate kinase: ndk.

## Deoxyribonucleotide biosynthesis, ADP/GDP/CDP/UDP => dATP/dGTP/dCTP/dUTP (module M00053, complete in this genome)
1) ADP => dADP. dADP + Thioredoxin disulfide + H2O <=> Thioredoxin + ADP (R02017, EC 1.17.4.1). Catalysed by ribonucleoside-diphosphate reductase alpha chain: HT578_16625; ribonucleoside-diphosphate reductase beta chain: HT578_16650.
2) dADP => dATP. ATP + dADP <=> ADP + dATP (R01137, EC 2.7.4.6). Catalysed by nucleoside-diphosphate kinase: ndk.
3) New starting compound: GDP => dGDP. dGDP + Thioredoxin disulfide + H2O <=> GDP + Thioredoxin (R02019, EC 1.17.4.1). Catalysed by ribonucleoside-diphosphate reductase alpha chain: HT578_16625; ribonucleoside-diphosphate reductase beta chain: HT578_16650.
4) dGDP => dGTP. ATP + dGDP <=> ADP + dGTP (R01857, EC 2.7.4.6). Catalysed by nucleoside-diphosphate kinase: ndk.
5) New starting compound: CDP => dCDP. dCDP + Thioredoxin disulfide + H2O <=> Thioredoxin + CDP (R02024, EC 1.17.4.1). Catalysed by ribonucleoside-diphosphate reductase alpha chain: HT578_16625; ribonucleoside-diphosphate reductase beta chain: HT578_16650.
6) dCDP <=> dCTP. ATP + dCDP <=> ADP + dCTP (R02326, EC 2.7.4.6). Catalysed by nucleoside-diphosphate kinase: ndk.
7) New starting compound: UDP => dUDP. Reaction R02018 (HT578_16625, HT578_16650), as in step 1 of module M00938.
8) dUDP <=> dUTP. Reaction R02331 (ndk), as in step 2 of module M00938.

## De novo pyrimidine biosynthesis, glutamine (+ PRPP) => UMP (module M00051, partly present)
1) L-Glutamine => Carbamoyl phosphate. 2 ATP + L-Glutamine + HCO3- + H2O <=> 2 ADP + Orthophosphate + L-Glutamate + Carbamoyl phosphate (R00575, EC 6.3.5.5). Catalysed by carbamoyl-phosphate synthase large subunit: carB (HT578_01180), HT578_04910, HT578_20300; carbamoyl-phosphate synthase small subunit: carA (HT578_01170).
2) Carbamoyl phosphate => N-Carbamoyl-L-aspartate. Carbamoyl phosphate + L-Aspartate <=> Orthophosphate + N-Carbamoyl-L-aspartate (R01397, EC 2.1.3.2). Catalysed by aspartate carbamoyltransferase catalytic subunit: HT578_05570, HT578_06690.
3) N-Carbamoyl-L-aspartate <=> (S)-Dihydroorotate. (S)-Dihydroorotate + H2O <=> N-Carbamoyl-L-aspartate (R01993, EC 3.5.2.3). Catalysed by dihydroorotase: HT578_06695, HT578_11680, HT578_17875.
4) (S)-Dihydroorotate <=> Orotate. (S)-Dihydroorotate + Quinone <=> Orotate + Hydroquinone (R01868, EC 1.3.5.2). Catalysed by dihydroorotate dehydrogenase: HT578_13105.
5) Orotate + 5-Phospho-alpha-D-ribose 1-diphosphate <=> Orotidine 5'-phosphate. Orotidine 5'-phosphate + Diphosphate <=> Orotate + 5-Phospho-alpha-D-ribose 1-diphosphate (R01870, EC 2.4.2.10). Catalysed by orotate phosphoribosyltransferase: HT578_11830.
6) Orotidine 5'-phosphate => UMP. Orotidine 5'-phosphate <=> UMP + CO2 (R00965, EC 4.1.1.23). Catalysed by orotidine-5'-phosphate decarboxylase: pyrF (HT578_21200).

## Pyrimidine degradation, uracil => 3-hydroxypropanoate (module M00939, partly present)
1) Uracil => (Z)-3-Ureidoacrylate peracid. Uracil + Reduced FMN + Oxygen <=> (Z)-3-Ureidoacrylate peracid + FMN (R09936, EC 1.14.99.46). Catalysed by pyrimidine oxygenase: HT578_04665, rutA (HT578_19540).
2) (Z)-3-Ureidoacrylate peracid => (Z)-3-Peroxyaminoacrylate. (Z)-3-Ureidoacrylate peracid + H2O <=> (Z)-3-Peroxyaminoacrylate + Carbamate (R09947, EC 3.5.1.110). Catalysed by ureidoacrylate peracid hydrolase: HT578_04680, rutB (HT578_19525).
3) (Z)-3-Peroxyaminoacrylate <=> Aminoacrylate (R09982). Catalysed by aminoacrylate peracid reductase: rutC (HT578_19530).
4) Aminoacrylate => 3-Oxopropanoate. Aminoacrylate + H2O <=> 3-Oxopropanoate + Ammonia (R09983, EC 3.5.1.-). Catalysed by aminoacrylate hydrolase: rutD (HT578_19535).
5) 3-Oxopropanoate => 3-Hydroxypropanoate. Reaction R09289.

## Further reactions
UMP => Uridine. UMP + H2O <=> Uridine + Orthophosphate (R00963, EC 3.1.3.5). Catalysed by 5'-nucleotidase: HT578_16130; 5'/3'-nucleotidase: surE (HT578_06795).
dUMP => dUDP. ATP + dUMP <=> ADP + dUDP (R02098, EC 2.7.4.9). Catalysed by dTMP kinase: tmk.
dUMP => Deoxyuridine. dUMP + H2O <=> Deoxyuridine + Orthophosphate (R02102, EC 3.1.3.5). Catalysed by 5'-nucleotidase: HT578_16130; 5'/3'-nucleotidase: surE.
Deoxyuridine => dUMP. ATP + Deoxyuridine <=> ADP + dUMP (R02099, EC 2.7.1.21). Catalysed by thymidine kinase: HT578_10615.
dTMP => Thymidine. dTMP + H2O <=> Thymidine + Orthophosphate (R01569, EC 3.1.3.5). Catalysed by 5'-nucleotidase: HT578_16130; 5'/3'-nucleotidase: surE.
Thymidine => dTMP. ATP + Thymidine <=> ADP + dTMP (R01567, EC 2.7.1.21). Catalysed by thymidine kinase: HT578_10615.
dTTP => dTMP. dTTP + H2O <=> dTMP + Diphosphate (R11323, EC 3.6.1.9). Catalysed by nucleoside triphosphate diphosphatase: mazG (HT578_02210).
Ureidoacrylate => Aminoacrylate + Carbamate. Ureidoacrylate + H2O <=> Aminoacrylate + Carbamate (R09980, EC 3.5.1.110). Catalysed by ureidoacrylate peracid hydrolase: HT578_04680, rutB.
UTP => UMP. UTP + H2O <=> UMP + Diphosphate (R00662, EC 3.6.1.9). Catalysed by nucleoside triphosphate diphosphatase: mazG.
CTP => CMP. CTP + H2O <=> CMP + Diphosphate (R00515, EC 3.6.1.9). Catalysed by nucleoside triphosphate diphosphatase: mazG.
CMP => Cytidine. CMP + H2O <=> Cytidine + Orthophosphate (R00511, EC 3.1.3.5). Catalysed by 5'-nucleotidase: HT578_16130; 5'/3'-nucleotidase: surE.
CMP <=> CDP. ATP + CMP <=> ADP + CDP (R00512, EC 2.7.4.25). Catalysed by CMP/dCMP kinase: HT578_21295.
dCMP => Deoxycytidine. dCMP + H2O <=> Deoxycytidine + Orthophosphate (R01664, EC 3.1.3.5). Catalysed by 5'-nucleotidase: HT578_16130; 5'/3'-nucleotidase: surE.
dCMP <=> dCDP. ATP + dCMP <=> ADP + dCDP (R01665, EC 2.7.4.25). Catalysed by CMP/dCMP kinase: HT578_21295.
2'-Deoxy-5-hydroxymethylcytidine-5'-diphosphate => 2'-Deoxy-5-hydroxymethylcytidine-5'-triphosphate. 2'-Deoxy-5-hydroxymethylcytidine-5'-diphosphate + ATP <=> 2'-Deoxy-5-hydroxymethylcytidine-5'-triphosphate + ADP (R00139, EC 2.7.4.6). Catalysed by nucleoside-diphosphate kinase: ndk.
Deoxycytidine => Deoxyuridine. Deoxycytidine + H2O <=> Deoxyuridine + Ammonia (R02485, EC 3.5.4.5). Catalysed by cytidine deaminase: HT578_05130.
dCTP => dUTP. dCTP + H2O <=> dUTP + Ammonia (R02325, EC 3.5.4.13). Catalysed by dCTP deaminase: HT578_17465.
Cytidine => Uridine. Cytidine + H2O <=> Uridine + Ammonia (R01878, EC 3.5.4.5). Catalysed by cytidine deaminase: HT578_05130.
3'-UMP => Uridine. 3'-UMP + H2O <=> Uridine + Orthophosphate (R01877, EC 3.1.3.6). Catalysed by 5'/3'-nucleotidase: surE.
3'-CMP => Cytidine. 3'-CMP + H2O <=> Cytidine + Orthophosphate (R02370, EC 3.1.3.6). Catalysed by 5'/3'-nucleotidase: surE.

## Modules complete in this genome
Pyrimidine ribonucleotide biosynthesis, UMP => UDP/UTP,CDP/CTP (M00052)
Deoxyribonucleotide biosynthesis, ADP/GDP/CDP/UDP => dATP/dGTP/dCTP/dUTP (M00053)
Pyrimidine deoxyribonucleotide biosynthesis, UDP => dTTP (M00938)
